Organism: Dioscorea dumetorum
Source: MapMan bin assignment (PLAZA 5.0)

Genes assigned to this bin (7):
DDU282G0001, DDU282G0005, DDU739G0056, DDU739G0258, DDU739G0463, DDU282G0004, DDU739G0565

MapMan bin: Redox homeostasis > glutathione-based redox regulation > glutathione S-transferase activities > class zeta glutathione S-transferase
Identifier: 10.3.3.1
Parent bin: Redox homeostasis > glutathione-based redox regulation > glutathione S-transferase activities
